IMP biosynthesis via salvage pathway in Telmatocola sphagniphila

Class: Purine metabolism. Proteins placed by automatic annotation (unreviewed entries).

Sub-pathway: IMP from hypoxanthine
Step 1 of 1: hypoxanthine phosphoribosyltransferase (EC 2.4.2.8). Genes: hpt (KIH39_16670, A0A8E6BBC1)
  GMP + diphosphate = guanine + 5-phospho-alpha-D-ribose 1-diphosphate [RHEA:25424]
  IMP + diphosphate = hypoxanthine + 5-phospho-alpha-D-ribose 1-diphosphate [RHEA:17973]
